Target: XP+001073486
Organism: Rattus norvegicus (translated from human by orthology)
Identifier: XP_001073486

Regulation collected from pathway and interaction resources:
1. Phosphorylation at Ser339 by Mapk1 [PhosphoSite]